Organism: Prunus persica. Proteins placed by automatic annotation (unreviewed entries).

Member: 24-methylenesterol C-methyltransferase (EC 2.1.1.143). Genes: PRUPE_1G359200 (A0A251R8I2)
  24-methylidenelophenol + S-adenosyl-L-methionine = (Z)-24-ethylidenelophenol + S-adenosyl-L-homocysteine + H(+) [RHEA:21044]
Other members. Genes: PRUPE_2G019200 (M5X1S9)

Pathway: sterol biosynthesis (steroid biosynthesis) in Prunus persica.
